L-lysine degradation via saccharopine pathway in Montanilutibacter psychrotolerans

Class: Amino-acid degradation. Proteins placed by automatic annotation (unreviewed entries).

Sub-pathway: glutaryl-CoA from L-lysine
Step 6 of 6: dihydrolipoyllysine-residue succinyltransferase (EC 2.3.1.61). Genes: sucB (EER27_05950, A0A3M8SX94)
  N(6)-[(R)-dihydrolipoyl]-L-lysyl-[protein] + succinyl-CoA = N(6)-[(R)-S(8)-succinyldihydrolipoyl]-L-lysyl-[protein] + CoA [RHEA:15213]
